Marinirhabdus gelatinilytica RR4-40
===================================

Carbohydrate-active enzymes of this genome, by CAZy family (locus or protein name [GenBank protein]).
Taxonomy ID: 1703343
Lineage: cellular organisms; Bacteria; Pseudomonadati; FCB group; Bacteroidota/Chlorobiota group; Bacteroidota; Flavobacteriia; Flavobacteriales; Flavobacteriaceae; Marinirhabdus
Glycoside Hydrolases (GH) in 7 proteins; GlycosylTransferases (GT) in 53 proteins; Polysaccharide Lyases (PL) in 3 proteins; Carbohydrate Esterases (CE) in 4 proteins; Carbohydrate-Binding Modules (CBM) in 4 proteins

GH3 (1): G5B37_01935 [QIE58366.1]
GH23 (1): G5B37_14730 [QIE60764.1]
GH23+CBM50+CBM50 (1): G5B37_10105 [QIE59904.1]
GH73+CBM50 (1): G5B37_12125 [QIE60281.1]
GH92 (1): G5B37_11135 [QIE60096.1]
GH113 (1): G5B37_07540 [QIE59422.1]
GH171 (1): G5B37_05655 [QIE59062.1]
GT2 (22): G5B37_01355 [QIE58260.1]; G5B37_14490 [QIE60722.1]; G5B37_14670 [QIE60753.1]; G5B37_11270 [QIE60121.1]; G5B37_12435 [QIE60339.1]; G5B37_07575 [QIE59429.1]; G5B37_07525 [QIE59419.1]; G5B37_08000 [QIE59505.1]; G5B37_05735 [QIE59078.1]; G5B37_05345 [QIE59006.1]; G5B37_00115 [QIE58026.1]; G5B37_00105 [QIE58024.1]; G5B37_14000 [QIE60635.1]; G5B37_07570 [QIE59428.1]; G5B37_00135 [QIE58030.1]; G5B37_13925 [QIE60620.1]; G5B37_00125 [QIE58028.1]; G5B37_13735 [QIE60941.1]; G5B37_05780 [QIE59087.1]; G5B37_04940 [QIE58931.1]; G5B37_07765 [QIE59463.1]; G5B37_05730 [QIE59077.1]
GT4 (14): G5B37_14005 [QIE60636.1]; G5B37_13960 [QIE60627.1]; G5B37_13930 [QIE60621.1]; G5B37_13950 [QIE60625.1]; G5B37_14020 [QIE60639.1]; G5B37_14010 [QIE60637.1]; G5B37_01410 [QIE58271.1]; G5B37_13995 [QIE60634.1]; G5B37_10260 [QIE59934.1]; G5B37_01940 (BshA) [QIE58367.1]; G5B37_05745 [QIE59080.1]; G5B37_01405 [QIE58270.1]; G5B37_13940 [QIE60623.1]; G5B37_00110 [QIE58025.1]
GT5 (1): G5B37_08345 (fragment) [QIE59570.1]
GT9 (2): G5B37_10290 [QIE59938.1]; G5B37_04450 [QIE58836.1]
GT19 (1): G5B37_07385 (LpxB) [QIE59393.1]
GT26 (1): G5B37_10235 [QIE59929.1]
GT28 (1): G5B37_12725 (MurG) [QIE60935.1]
GT30 (1): G5B37_11760 [QIE60210.1]
GT51 (3): G5B37_10655 (PbpC) [QIE60006.1]; G5B37_10455 [QIE59967.1]; G5B37_09825 (MtgA) [QIE59853.1]
GT119 (2): G5B37_07355 (RodA) [QIE59387.1]; G5B37_12720 [QIE60394.1]
GT121 (1): G5B37_10225 [QIE59927.1]
GTnc (4): G5B37_03225 [QIE58605.1]; G5B37_13220 [QIE60488.1]; G5B37_07945 [QIE60894.1]; G5B37_05270 [QIE58991.1]
PL6 (1): G5B37_00445 [QIE58087.1]
PL7 (1): G5B37_04065 [QIE58763.1]
PL17 (1): G5B37_00450 [QIE58088.1]
CE4 (2): G5B37_11180 [QIE60105.1]; G5B37_11255 [QIE60118.1]
CE11 (1): G5B37_01850 [QIE58349.1]
CE14 (1): G5B37_04360 (Bshb1) [QIE58819.1]
CBM50 (1): G5B37_00840 [QIE60843.1]
CBM50+CBM50+CBM50 (1): G5B37_05205 [QIE58980.1]